MapMan bin: Enzyme classification > EC_2 transferases > EC_2.8 transferase transferring sulfur-containing group
Species: Phyllostachys edulis
Database: MapMan bin assignment (PLAZA 5.0)
Identifier: 50.2.8
Parent bin: Enzyme classification > EC_2 transferases

Genes assigned to this bin (34):
PH02Gene09865 PH02Gene05266 PH02Gene40315 PH02Gene09784 PH02Gene10552 PH02Gene22882 PH02Gene08489 PH02Gene10550 PH02Gene09279 PH02Gene30066 PH02Gene46591 PH02Gene30306 PH02Gene16525 PH02Gene44201 PH02Gene10551 PH02Gene09856 PH02Gene50942 PH02Gene31224 PH02Gene00736 PH02Gene39926 PH02Gene28097 PH02Gene01463 PH02Gene22598 PH02Gene39463 PH02Gene32047
PH02Gene25169 PH02Gene30305 PH02Gene12852 PH02Gene30309 PH02Gene50953 PH02Gene46802 PH02Gene49639 PH02Gene09280 PH02Gene09867
